Organism: Enterococcus plantarum. Proteins placed by automatic annotation (unreviewed entries).

Sub-pathway: acetyl-CoA from acetate
Step 1 of 2: acetate kinase (EC 2.7.2.1). Genes: ackA (CI088_07460, A0A2W4BCJ6)
  acetate + ATP = acetyl phosphate + ADP [RHEA:11352]

Pathway: acetyl-CoA biosynthesis (metabolic intermediate biosynthesis) in Enterococcus plantarum.
